7-cyano-7-deazaguanine biosynthesis in Vibrio ishigakensis

Class: Purine metabolism. Proteins placed by automatic annotation (unreviewed entries).

Member: 6-carboxytetrahydropterin synthase (EC 4.1.2.50). Genes: JCM19231_1407 (A0A0B8NVG8)
  7,8-dihydroneopterin 3'-triphosphate + H2O = 6-carboxy-5,6,7,8-tetrahydropterin + triphosphate + acetaldehyde + 2 H(+) [RHEA:27966]
Member: 7-cyano-7-deazaguanine synthase (EC 6.3.4.20). Genes: queC (JCM19231_2571, A0A0B8NPC4)
  7-carboxy-7-carbaguanine + NH4(+) + 2 ATP = 7-cyano-7-carbaguanine + 2 AMP + 2 diphosphate + 2 H(+) [RHEA:27982]
